One subsystem of Gut microbiome atlas model msp_1078, a genome-scale metabolic model of unclassified Clostridiales 6 (metagenomic species pangenome msp_1078): 7 reactions.
The model file names no subsystems; reactions are grouped by the subsystem or pathway that their identifiers have in BiGG, VMH, KEGG or MetaCyc, so a group may be only a fragment of its pathway.

reaction | equation | compartment | EC | gene rule | PMID
5'-deoxy-5-fluorocytidine aminohydrolase | NH3 + Doxifluridine => H2O + H+ + 5'-Deoxy-5-fluorocytidine | cytosol | 3.5.4.5 | - | -
5-fluorouridine monophosphate:diphosphate | PRPP + 5-FU => PPi + 5-Fluorouridine monophosphate | cytosol | 2.4.2.10 | - | -
ATP:5-fluorouridine 5'-phosphotransferase | ATP + 5-Fluorouridine <=> ADP + 5-Fluorouridine monophosphate | cytosol | 2.7.1.48 | - | -
6-thioinosine 5'-monophosphate:diphosphate | PRPP + Mercaptopurine <=> PPi + 6-Thioinosine 5'-monophosphate | cytosol | 2.4.2.8 | - | -
6-thioinosine 5'-monophosphate:NAD+ oxidoreductase | H2O + NAD + 6-Thioinosine 5'-monophosphate <=> NADH + H+ + 6-Thioxanthine 5'-monophosphate | cytosol | 1.1.1.205 | - | -
6-methylthiopurine 5'-monophosphate ribonucleotide:diphosphate | PRPP + 6-Methylmercaptopurine => PPi + 6-Methylthioinosine-5'-monophosphate | cytosol | 2.4.2.8 | - | -
6-thioguanosine monophosphate:diphosphate | PRPP + Thioguanine <=> PPi + 6-Thioguanosine monophosphate | cytosol | 2.4.2.8 | - | -

Subsystem: Drug metabolism - other enzymes